# Lipoic acid metabolism - Chitinibacter bivalviorum
KEGG pathway chiz00785
Organism: Chitinibacter bivalviorum (Prokaryotes > Bacteria > Betaproteobacteria > Chitinibacter)
Derived from the reference map by orthology, which does not show that the pathway is active here.
Class: Metabolism > Metabolism of cofactors and vitamins

## Pyruvate oxidation, pyruvate => acetyl-CoA (module M00307, complete in this genome)
(1) Pyruvate + Thiamin diphosphate => 2-(alpha-Hydroxyethyl)thiamine diphosphate. Pyruvate + Thiamin diphosphate <=> 2-(alpha-Hydroxyethyl)thiamine diphosphate + CO2 (R00014, EC 1.2.4.1). Catalysed by pyruvate dehydrogenase E1 component: aceE (HQ393_00320).
(2) 2-(alpha-Hydroxyethyl)thiamine diphosphate + Enzyme N6-(lipoyl)lysine <=> [Dihydrolipoyllysine-residue acetyltransferase] S-acetyldihydrolipoyllysine + Thiamin diphosphate (R03270, EC 1.2.4.1). Catalysed by pyruvate dehydrogenase E1 component: aceE.
(3) [Dihydrolipoyllysine-residue acetyltransferase] S-acetyldihydrolipoyllysine => Acetyl-CoA + Enzyme N6-(dihydrolipoyl)lysine. Acetyl-CoA + Enzyme N6-(dihydrolipoyl)lysine <=> CoA + [Dihydrolipoyllysine-residue acetyltransferase] S-acetyldihydrolipoyllysine (R02569, EC 2.3.1.12). Catalysed by pyruvate dehydrogenase E2 component (dihydrolipoyllysine-residue acetyltransferase): aceF (HQ393_00315).
* Alternative to steps 1-3: Pyruvate => Acetyl-CoA. Pyruvate + CoA + NAD+ <=> Acetyl-CoA + CO2 + NADH + H+ (R00209, EC 1.2.1.104). Catalysed by pyruvate dehydrogenase E1 component: aceE; dihydrolipoyl dehydrogenase: lpdA (HQ393_00310), lpdA (HQ393_03005); pyruvate dehydrogenase E2 component (dihydrolipoyllysine-residue acetyltransferase): aceF.
(4) Enzyme N6-(dihydrolipoyl)lysine <=> Enzyme N6-(lipoyl)lysine. Enzyme N6-(dihydrolipoyl)lysine + NAD+ <=> Enzyme N6-(lipoyl)lysine + NADH + H+ (R07618, EC 1.8.1.4). Catalysed by dihydrolipoyl dehydrogenase: lpdA.

## Lipoic acid biosynthesis, plants and bacteria, octanoyl-ACP => dihydrolipoyl-E2/H (module M00881, complete in this genome)
(1) Octanoyl-[acp] => [Lipoyl-carrier protein E2]-N6-octanoyl-L-lysine. Octanoyl-[acp] + Lipoyl-carrier protein E2 <=> [Lipoyl-carrier protein E2]-N6-octanoyl-L-lysine + Acyl-carrier protein (R12427, EC 2.3.1.181). Catalysed by lipoyl(octanoyl) transferase: lipB (HQ393_10130).
(2) [Lipoyl-carrier protein E2]-N6-octanoyl-L-lysine => Enzyme N6-(dihydrolipoyl)lysine. [Lipoyl-carrier protein E2]-N6-octanoyl-L-lysine + [Fe-S] cluster scaffold protein carrying a [4Fe-4S]2+ cluster + 2 S-Adenosyl-L-methionine + 2 Reduced [2Fe-2S] ferredoxin + 8 H+ <=> Enzyme N6-(dihydrolipoyl)lysine + [Fe-S] cluster scaffold protein + 2 Hydrogen sulfide + 4 Fe2+ + 2 L-Methionine + 2 5'-Deoxyadenosine + 2 Oxidized [2Fe-2S] ferredoxin (R12423, EC 2.8.1.8). Catalysed by lipoyl synthase: lipA (HQ393_10125).
(3) From the substrate of step 1: Octanoyl-[acp] => [Glycine cleavage system H]-N6-octanoyl-L-lysine. Octanoyl-[acp] + Glycine cleavage system H <=> [Glycine cleavage system H]-N6-octanoyl-L-lysine + Acyl-carrier protein (R12428, EC 2.3.1.181). Catalysed by lipoyl(octanoyl) transferase: lipB.
(4) [Glycine cleavage system H]-N6-octanoyl-L-lysine => Dihydrolipoylprotein. [Glycine cleavage system H]-N6-octanoyl-L-lysine + [Fe-S] cluster scaffold protein carrying a [4Fe-4S]2+ cluster + 2 S-Adenosyl-L-methionine + 2 Reduced [2Fe-2S] ferredoxin + 8 H+ <=> Dihydrolipoylprotein + [Fe-S] cluster scaffold protein + 2 Hydrogen sulfide + 4 Fe2+ + 2 L-Methionine + 2 5'-Deoxyadenosine + 2 Oxidized [2Fe-2S] ferredoxin (R12424, EC 2.8.1.8). Catalysed by lipoyl synthase: lipA.

## Glycine cleavage system (module M00621, complete in this genome)
(1) Glycine + Lipoylprotein <=> [Protein]-S8-aminomethyldihydrolipoyllysine + CO2 (R03425, EC 1.4.4.2). Catalysed by glycine cleavage system P protein (glycine dehydrogenase): gcvP (HQ393_02870).
(2) [Protein]-S8-aminomethyldihydrolipoyllysine + Tetrahydrofolate <=> Dihydrolipoylprotein + 5,10-Methylenetetrahydrofolate + Ammonia (R04125, EC 2.1.2.10). Catalysed by glycine cleavage system T protein (aminomethyltransferase): gcvT (HQ393_02860).
(3) Dihydrolipoylprotein <=> Lipoylprotein. Dihydrolipoylprotein + NAD+ <=> Lipoylprotein + NADH + H+ (R03815, EC 1.8.1.4). Catalysed by dihydrolipoyl dehydrogenase: lpdA.
(4) From the substrate of step 2: Glycine + Tetrahydrofolate => Ammonia + 5,10-Methylenetetrahydrofolate. Glycine + Tetrahydrofolate + NAD+ <=> 5,10-Methylenetetrahydrofolate + Ammonia + CO2 + NADH + H+ (R01221, EC 1.4.1.27). Catalysed by glycine cleavage system P protein (glycine dehydrogenase): gcvP; dihydrolipoyl dehydrogenase: lpdA; glycine cleavage system T protein (aminomethyltransferase): gcvT; glycine cleavage system H protein: gcvH (HQ393_02865).

## Further reactions
* 2-Oxoglutarate + Thiamin diphosphate => 3-Carboxy-1-hydroxypropyl-ThPP. 2-Oxoglutarate + Thiamin diphosphate <=> 3-Carboxy-1-hydroxypropyl-ThPP + CO2 (R00621, EC 1.2.4.2). Catalysed by 2-oxoglutarate dehydrogenase E1 component: HQ393_02995.
* 3-Carboxy-1-hydroxypropyl-ThPP + Enzyme N6-(lipoyl)lysine <=> [Dihydrolipoyllysine-residue succinyltransferase] S-succinyldihydrolipoyllysine + Thiamin diphosphate (R03316, EC 1.2.4.2). Catalysed by 2-oxoglutarate dehydrogenase E1 component: HQ393_02995.
* [Dihydrolipoyllysine-residue succinyltransferase] S-glutaryldihydrolipoyllysine => Enzyme N6-(dihydrolipoyl)lysine + Glutaryl-CoA. Glutaryl-CoA + Enzyme N6-(dihydrolipoyl)lysine <=> CoA + [Dihydrolipoyllysine-residue succinyltransferase] S-glutaryldihydrolipoyllysine (R02571, EC 2.3.1.61). Catalysed by 2-oxoglutarate dehydrogenase E2 component (dihydrolipoamide succinyltransferase): odhB (HQ393_03000).
* [Dihydrolipoyllysine-residue succinyltransferase] S-succinyldihydrolipoyllysine => Succinyl-CoA + Enzyme N6-(dihydrolipoyl)lysine. Succinyl-CoA + Enzyme N6-(dihydrolipoyl)lysine <=> CoA + [Dihydrolipoyllysine-residue succinyltransferase] S-succinyldihydrolipoyllysine (R02570, EC 2.3.1.61). Catalysed by 2-oxoglutarate dehydrogenase E2 component (dihydrolipoamide succinyltransferase): odhB.

## Modules complete in this genome
* Glycine cleavage system (M00621)
* Pyruvate oxidation, pyruvate => acetyl-CoA (M00307)
* Lipoic acid biosynthesis, plants and bacteria, octanoyl-ACP => dihydrolipoyl-E2/H (M00881)
